Entner-Doudoroff pathway in Sphingobium yanoikuyae ATCC 51230

Class: Carbohydrate metabolism. Proteins placed by automatic annotation (unreviewed entries).

Member: phosphogluconate dehydratase (EC 4.2.1.12). Genes: edd (HMPREF9718_04166, K9CLQ8)
  6-phospho-D-gluconate = 2-dehydro-3-deoxy-6-phospho-D-gluconate + H2O [RHEA:17277]
